# Purine metabolism - Mycobacterium kansasii ATCC 12478
KEGG pathway mkn00230
Organism: Mycobacterium kansasii ATCC 12478 (Prokaryotes > Bacteria > Actinomycetota > Mycobacterium)
Projected from a reference pathway through KEGG orthologs, so not all of it need apply to this organism.
Only part of this genome's gene assignments is listed here.
Class: Metabolism > Nucleotide metabolism

De novo purine biosynthesis, PRPP + glutamine => IMP (module M00048, complete in this genome)
Step 1: 5-Phospho-alpha-D-ribose 1-diphosphate + L-Glutamine => 5-Phosphoribosylamine. 5-Phosphoribosylamine + Diphosphate + L-Glutamate <=> L-Glutamine + 5-Phospho-alpha-D-ribose 1-diphosphate + H2O (R01072, EC 2.4.2.14). Catalysed by amidophosphoribosyltransferase: MKAN_10870.
Step 2: 5-Phosphoribosylamine => 5'-Phosphoribosylglycinamide. ATP + 5-Phosphoribosylamine + Glycine <=> ADP + Orthophosphate + 5'-Phosphoribosylglycinamide (R04144, EC 6.3.4.13). Catalysed by phosphoribosylamine---glycine ligase: MKAN_11235.
Step 3: 5'-Phosphoribosylglycinamide => 5'-Phosphoribosyl-N-formylglycinamide. 10-Formyltetrahydrofolate + 5'-Phosphoribosylglycinamide <=> Tetrahydrofolate + 5'-Phosphoribosyl-N-formylglycinamide (R04325, EC 2.1.2.2). Catalysed by phosphoribosylglycinamide formyltransferase 1: MKAN_08955. Alternatively: Formate + ATP + 5'-Phosphoribosylglycinamide <=> ADP + Orthophosphate + 5'-Phosphoribosyl-N-formylglycinamide (R06974, EC 6.3.1.21). Catalysed by phosphoribosylglycinamide formyltransferase 2: MKAN_17710.
Step 4: 5'-Phosphoribosyl-N-formylglycinamide => 2-(Formamido)-N1-(5'-phosphoribosyl)acetamidine. ATP + 5'-Phosphoribosyl-N-formylglycinamide + L-Glutamine + H2O <=> ADP + Orthophosphate + 2-(Formamido)-N1-(5'-phosphoribosyl)acetamidine + L-Glutamate (R04463, EC 6.3.5.3). Catalysed by phosphoribosylformylglycinamidine synthase subunit PurS: MKAN_11075; phosphoribosylformylglycinamidine synthase subunit PurQ / glutaminase: MKAN_11070; phosphoribosylformylglycinamidine synthase subunit PurL: MKAN_10905.
Step 5: 2-(Formamido)-N1-(5'-phosphoribosyl)acetamidine => Aminoimidazole ribotide. ATP + 2-(Formamido)-N1-(5'-phosphoribosyl)acetamidine <=> ADP + Orthophosphate + Aminoimidazole ribotide (R04208, EC 6.3.3.1). Catalysed by phosphoribosylformylglycinamidine cyclo-ligase: MKAN_10865.
Step 6: Aminoimidazole ribotide => 5-Carboxyamino-1-(5-phospho-D-ribosyl)imidazole. ATP + Aminoimidazole ribotide + HCO3- <=> ADP + Orthophosphate + 5-Carboxyamino-1-(5-phospho-D-ribosyl)imidazole (R07404, EC 6.3.4.18). Catalysed by 5-(carboxyamino)imidazole ribonucleotide synthase: MKAN_21080.
Step 7: 5-Carboxyamino-1-(5-phospho-D-ribosyl)imidazole <=> 1-(5-Phospho-D-ribosyl)-5-amino-4-imidazolecarboxylate (R07405, EC 5.4.99.18). Catalysed by 5-(carboxyamino)imidazole ribonucleotide mutase: MKAN_21085.
Step 8: 1-(5-Phospho-D-ribosyl)-5-amino-4-imidazolecarboxylate <=> 1-(5'-Phosphoribosyl)-5-amino-4-(N-succinocarboxamide)-imidazole. ATP + 1-(5-Phospho-D-ribosyl)-5-amino-4-imidazolecarboxylate + L-Aspartate <=> ADP + Orthophosphate + 1-(5'-Phosphoribosyl)-5-amino-4-(N-succinocarboxamide)-imidazole (R04591, EC 6.3.2.6). Catalysed by phosphoribosylaminoimidazole-succinocarboxamide synthase: MKAN_11130.
Step 9: 1-(5'-Phosphoribosyl)-5-amino-4-(N-succinocarboxamide)-imidazole <=> 1-(5'-Phosphoribosyl)-5-amino-4-imidazolecarboxamide. 1-(5'-Phosphoribosyl)-5-amino-4-(N-succinocarboxamide)-imidazole <=> Fumarate + 1-(5'-Phosphoribosyl)-5-amino-4-imidazolecarboxamide (R04559, EC 4.3.2.2). Catalysed by adenylosuccinate lyase: MKAN_11150.
Step 10: 1-(5'-Phosphoribosyl)-5-amino-4-imidazolecarboxamide => 1-(5'-Phosphoribosyl)-5-formamido-4-imidazolecarboxamide. 10-Formyltetrahydrofolate + 1-(5'-Phosphoribosyl)-5-amino-4-imidazolecarboxamide <=> Tetrahydrofolate + 1-(5'-Phosphoribosyl)-5-formamido-4-imidazolecarboxamide (R04560, EC 2.1.2.3). Catalysed by phosphoribosylaminoimidazolecarboxamide formyltransferase / IMP cyclohydrolase: MKAN_08950.
Step 11: 1-(5'-Phosphoribosyl)-5-formamido-4-imidazolecarboxamide <=> IMP. IMP + H2O <=> 1-(5'-Phosphoribosyl)-5-formamido-4-imidazolecarboxamide (R01127, EC 3.5.4.10). Catalysed by phosphoribosylaminoimidazolecarboxamide formyltransferase / IMP cyclohydrolase: MKAN_08950.

Guanine ribonucleotide biosynthesis, IMP => GDP,GTP (module M00050, complete in this genome)
Step 1: IMP => Xanthosine 5'-phosphate. IMP + NAD+ + H2O <=> Xanthosine 5'-phosphate + NADH + H+ (R01130, EC 1.1.1.205). Catalysed by IMP dehydrogenase: MKAN_20290, MKAN_20295.
Step 2: Xanthosine 5'-phosphate => GMP. ATP + Xanthosine 5'-phosphate + Ammonia <=> AMP + Diphosphate + GMP (R01230, EC 6.3.5.2). Catalysed by GMP synthase (glutamine-hydrolysing): guaA (MKAN_20355). Alternatively: ATP + Xanthosine 5'-phosphate + L-Glutamine + H2O <=> AMP + Diphosphate + GMP + L-Glutamate (R01231, EC 6.3.5.2). Catalysed by GMP synthase (glutamine-hydrolysing): guaA.
Step 3: GMP <=> GDP. ATP + GMP <=> ADP + GDP (R00332, EC 2.7.4.8). Catalysed by guanylate kinase: MKAN_26635.
Step 4: GDP <=> GTP. ATP + GDP <=> ADP + GTP (R00330, EC 2.7.4.6). Catalysed by nucleoside-diphosphate kinase: MKAN_05350.

Adenine ribonucleotide biosynthesis, IMP => ADP,ATP (module M00049, complete in this genome)
Step 1: IMP => N6-(1,2-Dicarboxyethyl)-AMP. GTP + IMP + L-Aspartate <=> GDP + Orthophosphate + N6-(1,2-Dicarboxyethyl)-AMP (R01135, EC 6.3.4.4). Catalysed by adenylosuccinate synthase: MKAN_17655.
Step 2: N6-(1,2-Dicarboxyethyl)-AMP => AMP. N6-(1,2-Dicarboxyethyl)-AMP <=> Fumarate + AMP (R01083, EC 4.3.2.2). Catalysed by adenylosuccinate lyase: MKAN_11150.
Step 3: AMP <=> ADP. ATP + AMP <=> 2 ADP (R00127, EC 2.7.4.3). Catalysed by adenylate kinase: MKAN_19855.
Step 4: ADP <=> ATP. ATP + NDP <=> ADP + Nucleoside triphosphate (R00331, EC 2.7.4.6). Catalysed by nucleoside-diphosphate kinase: MKAN_05350.

Deoxyribonucleotide biosynthesis, ADP/GDP/CDP/UDP => dATP/dGTP/dCTP/dUTP (module M00053, complete in this genome)
Step 1: ADP => dADP. dADP + Thioredoxin disulfide + H2O <=> Thioredoxin + ADP (R02017, EC 1.17.4.1). Catalysed by ribonucleoside-diphosphate reductase alpha chain: MKAN_19005, MKAN_23175; ribonucleoside-diphosphate reductase beta chain: MKAN_16710, MKAN_23190.
Step 2: dADP <=> dATP. ATP + dADP <=> ADP + dATP (R01137, EC 2.7.4.6). Catalysed by nucleoside-diphosphate kinase: MKAN_05350.
Step 3: New starting compound: GDP => dGDP. dGDP + Thioredoxin disulfide + H2O <=> GDP + Thioredoxin (R02019, EC 1.17.4.1). Catalysed by ribonucleoside-diphosphate reductase alpha chain: MKAN_19005, MKAN_23175; ribonucleoside-diphosphate reductase beta chain: MKAN_16710, MKAN_23190.
Step 4: dGDP <=> dGTP. ATP + dGDP <=> ADP + dGTP (R01857, EC 2.7.4.6). Catalysed by nucleoside-diphosphate kinase: MKAN_05350.
Step 5: New starting compound: CDP => dCDP. dCDP + Thioredoxin disulfide + H2O <=> Thioredoxin + CDP (R02024, EC 1.17.4.1). Catalysed by ribonucleoside-diphosphate reductase alpha chain: MKAN_19005, MKAN_23175; ribonucleoside-diphosphate reductase beta chain: MKAN_16710, MKAN_23190.
Step 6: dCDP => dCTP. ATP + dCDP <=> ADP + dCTP (R02326, EC 2.7.4.6). Catalysed by nucleoside-diphosphate kinase: MKAN_05350.
Step 7: New starting compound: UDP => dUDP. dUDP + Thioredoxin disulfide + H2O <=> Thioredoxin + UDP (R02018, EC 1.17.4.1). Catalysed by ribonucleoside-diphosphate reductase alpha chain: MKAN_19005, MKAN_23175; ribonucleoside-diphosphate reductase beta chain: MKAN_16710, MKAN_23190.
Step 8: dUDP => dUTP. ATP + dUDP <=> ADP + dUTP (R02331, EC 2.7.4.6). Catalysed by nucleoside-diphosphate kinase: MKAN_05350.

Adenine ribonucleotide degradation, AMP => Urate (module M00958, partly present)
Step 1: AMP => IMP. Reaction R00181.
Step 2: IMP => Inosine. Reaction R01126.
Step 3: From the substrate of step 1: AMP => Adenosine. Reaction R00183.
Step 4: Adenosine => Inosine. Adenosine + H2O <=> Inosine + Ammonia (R01560, EC 3.5.4.4). Catalysed by adenosine deaminase: MKAN_20790; purine-nucleoside/S-methyl-5'-thioadenosine phosphorylase / adenosine deaminase: MKAN_02670.
Step 5: Inosine <=> Hypoxanthine. Inosine + Orthophosphate <=> Hypoxanthine + alpha-D-Ribose 1-phosphate (R01863, EC 2.4.2.1). Catalysed by purine-nucleoside phosphorylase: MKAN_20835; purine-nucleoside/S-methyl-5'-thioadenosine phosphorylase / adenosine deaminase: MKAN_02670.
Step 6: Hypoxanthine => Xanthine. Hypoxanthine + NAD+ + H2O <=> Xanthine + NADH + H+ (R01768, EC 1.17.1.4). Catalysed by xanthine dehydrogenase YagR molybdenum-binding subunit: MKAN_18465; xanthine dehydrogenase YagS FAD-binding subunit: MKAN_18460; xanthine dehydrogenase YagT iron-sulfur-binding subunit: MKAN_18455.
Step 7: Xanthine => Urate. Xanthine + NAD+ + H2O <=> Urate + NADH + H+ (R02103, EC 1.17.1.4). Catalysed by xanthine dehydrogenase YagR molybdenum-binding subunit: MKAN_18465; xanthine dehydrogenase YagS FAD-binding subunit: MKAN_18460; xanthine dehydrogenase YagT iron-sulfur-binding subunit: MKAN_18455.

Further reactions
* Guanosine <=> Guanine. Guanosine + Orthophosphate <=> Guanine + alpha-D-Ribose 1-phosphate (R02147, EC 2.4.2.1). Catalysed by purine-nucleoside phosphorylase: MKAN_20835; purine-nucleoside/S-methyl-5'-thioadenosine phosphorylase / adenosine deaminase: MKAN_02670.
* D-Ribose 5-phosphate => 5-Phospho-alpha-D-ribose 1-diphosphate. ATP + D-Ribose 5-phosphate <=> AMP + 5-Phospho-alpha-D-ribose 1-diphosphate (R01049, EC 2.7.6.1). Catalysed by ribose-phosphate pyrophosphokinase: MKAN_08505.
* 1-(5'-Phosphoribosyl)-5-amino-4-imidazolecarboxamide <=> 5-Amino-4-imidazolecarboxyamide. 1-(5'-Phosphoribosyl)-5-amino-4-imidazolecarboxamide + Diphosphate <=> 5-Amino-4-imidazolecarboxyamide + 5-Phospho-alpha-D-ribose 1-diphosphate (R04378, EC 2.4.2.7). Catalysed by adenine phosphoribosyltransferase: MKAN_26185.
* Hypoxanthine => IMP. IMP + Diphosphate <=> Hypoxanthine + 5-Phospho-alpha-D-ribose 1-diphosphate (R01132, EC 2.4.2.8). Catalysed by hypoxanthine phosphoribosyltransferase: MKAN_12530.
* Adenine <=> Deoxyadenosine. Deoxyadenosine + Orthophosphate <=> Adenine + 2-Deoxy-D-ribose 1-phosphate (R02557, EC 2.4.2.1). Catalysed by purine-nucleoside phosphorylase: MKAN_20835.
* dAMP <=> dADP. ATP + dAMP <=> ADP + dADP (R01547, EC 2.7.4.3). Catalysed by adenylate kinase: MKAN_19855.
* Deoxyadenosine => Deoxyinosine. Deoxyadenosine + H2O <=> Deoxyinosine + Ammonia (R02556, EC 3.5.4.4). Catalysed by adenosine deaminase: MKAN_20790.
* Deoxyinosine <=> Hypoxanthine. Deoxyinosine + Orthophosphate <=> Hypoxanthine + 2-Deoxy-D-ribose 1-phosphate (R02748, EC 2.4.2.1). Catalysed by purine-nucleoside phosphorylase: MKAN_20835.
* AMP <=> Adenine. AMP + Diphosphate <=> Adenine + 5-Phospho-alpha-D-ribose 1-diphosphate (R00190, EC 2.4.2.7). Catalysed by adenine phosphoribosyltransferase: MKAN_26185.
* Inosine => Hypoxanthine. Inosine + H2O <=> Hypoxanthine + D-Ribose (R01770, EC 3.2.2.1). Catalysed by purine nucleosidase: MKAN_20405.
* Adenosine <=> AMP. ATP + Adenosine <=> ADP + AMP (R00185, EC 2.7.1.20). Catalysed by adenosine kinase: MKAN_02920.
* Adenosine => Adenine. Adenosine + H2O <=> Adenine + D-Ribose (R01245, EC 3.2.2.1). Catalysed by purine nucleosidase: MKAN_20405.
* Adenosine <=> Adenine. Adenosine + Orthophosphate <=> Adenine + alpha-D-Ribose 1-phosphate (R01561, EC 2.4.2.1). Catalysed by purine-nucleoside phosphorylase: MKAN_20835; purine-nucleoside/S-methyl-5'-thioadenosine phosphorylase / adenosine deaminase: MKAN_02670.
* Xanthine => Xanthosine 5'-phosphate. Xanthosine 5'-phosphate + Diphosphate <=> Xanthine + 5-Phospho-alpha-D-ribose 1-diphosphate (R02142, EC 2.4.2.8). Catalysed by hypoxanthine phosphoribosyltransferase: MKAN_12530.
* Xanthosine => Xanthine. Xanthosine + H2O <=> Xanthine + D-Ribose (R02143, EC 3.2.2.1). Catalysed by purine nucleosidase: MKAN_20405.
* Xanthosine <=> Xanthine. Xanthosine + Orthophosphate <=> Xanthine + alpha-D-Ribose 1-phosphate (R02297, EC 2.4.2.1). Catalysed by purine-nucleoside phosphorylase: MKAN_20835.
* Urea => HCO3- + Ammonia. Urea + 2 H2O <=> HCO3- + 2 Ammonia (R13420, EC 3.5.1.5). Catalysed by urease subunit alpha: MKAN_00470; urease subunit beta: ureB (MKAN_00465); urease subunit gamma: MKAN_00460.
* ADP => P1,P4-Bis(5'-adenosyl)tetraphosphate. ADP + ATP <=> Orthophosphate + P1,P4-Bis(5'-adenosyl)tetraphosphate (R00126, EC 2.7.7.53). Catalysed by ATP adenylyltransferase: MKAN_26040.
* ATP => AMP. ATP + H2O <=> AMP + Diphosphate (R00087, EC 3.6.1.9). Catalysed by nucleoside triphosphate diphosphatase: MKAN_08475.
* ATP => 3',5'-Cyclic AMP. ATP <=> 3',5'-Cyclic AMP + Diphosphate (R00089, EC 4.6.1.1). Catalysed by adenylate cyclase: MKAN_06710, MKAN_08040, MKAN_10990, MKAN_12635, MKAN_15360, MKAN_22940, MKAN_27995.
* 3',5'-Cyclic AMP => AMP. 3',5'-Cyclic AMP + H2O <=> AMP (R00191, EC 3.1.4.53). Catalysed by 3',5'-cyclic-AMP phosphodiesterase: MKAN_10895.
* GMP => IMP. IMP + Ammonia + NADP+ <=> GMP + NADPH + H+ (R01134, EC 1.7.1.7). Catalysed by GMP reductase: MKAN_00415.
* Guanosine => Guanine. Guanosine + H2O <=> Guanine + D-Ribose (R01677, EC 3.2.2.1). Catalysed by purine nucleosidase: MKAN_20405.
* Guanine => GMP. GMP + Diphosphate <=> Guanine + 5-Phospho-alpha-D-ribose 1-diphosphate (R01229, EC 2.4.2.8). Catalysed by hypoxanthine phosphoribosyltransferase: MKAN_12530.
* dGTP => dGMP. dGTP + H2O <=> dGMP + Diphosphate (R01855, EC 3.6.1.-). Catalysed by XTP/dITP diphosphohydrolase: MKAN_06155.
* dGMP <=> dGDP. ATP + dGMP <=> ADP + dGDP (R02090, EC 2.7.4.8). Catalysed by guanylate kinase: MKAN_26635.
* N6-Succino-2-amino-2'-deoxyadenylate => dZMP. N6-Succino-2-amino-2'-deoxyadenylate <=> dZMP + Fumarate (R12851, EC 4.3.2.2). Catalysed by adenylosuccinate lyase: MKAN_11150.
* dZMP => dZDP. dZMP + ATP <=> dZDP + ADP (R12852, EC 2.7.4.8). Catalysed by guanylate kinase: MKAN_26635.
* dZDP => dZTP. dZDP + ATP <=> dZTP + ADP (R12853, EC 2.7.4.6). Catalysed by nucleoside-diphosphate kinase: MKAN_05350.
* Deoxyguanosine <=> Guanine. Deoxyguanosine + Orthophosphate <=> Guanine + 2-Deoxy-D-ribose 1-phosphate (R01969, EC 2.4.2.1). Catalysed by purine-nucleoside phosphorylase: MKAN_20835.
* dGTP => Deoxyguanosine. dGTP + H2O <=> Deoxyguanosine + Triphosphate (R01856, EC 3.1.5.1). Catalysed by dGTPase: MKAN_04675.
* GTP => GMP. GTP + H2O <=> GMP + Diphosphate (R00426, EC 3.6.1.9). Catalysed by nucleoside triphosphate diphosphatase: MKAN_08475.
* GTP => Guanosine 3'-diphosphate 5'-triphosphate. ATP + GTP <=> AMP + Guanosine 3'-diphosphate 5'-triphosphate (R00429, EC 2.7.6.5). Catalysed by GTP diphosphokinase / guanosine-3',5'-bis(diphosphate) 3'-diphosphatase: MKAN_26190; GTP pyrophosphokinase: MKAN_08790.
* Guanosine 3'-diphosphate 5'-triphosphate <=> Guanosine 3',5'-bis(diphosphate). Guanosine 3'-diphosphate 5'-triphosphate + H2O <=> Guanosine 3',5'-bis(diphosphate) + Orthophosphate (R03409, EC 3.6.1.11, 3.6.1.40). Catalysed by exopolyphosphatase / guanosine-5'-triphosphate,3'-diphosphate pyrophosphatase: MKAN_08450, MKAN_18395.
* Guanosine 3',5'-bis(diphosphate) <=> GDP. Guanosine 3',5'-bis(diphosphate) + H2O <=> GDP + Diphosphate (R00336, EC 3.1.7.2). Catalysed by GTP diphosphokinase / guanosine-3',5'-bis(diphosphate) 3'-diphosphatase: MKAN_26190.
* GTP => 3',5'-Cyclic GMP. GTP <=> 3',5'-Cyclic GMP + Diphosphate (R00434, EC 4.6.1.1). Catalysed by adenylate cyclase: MKAN_06710, MKAN_08040, MKAN_10990, MKAN_12635, MKAN_15360, MKAN_22940, MKAN_27995.
* IDP <=> ITP. ATP + IDP <=> ADP + ITP (R00722, EC 2.7.4.6). Catalysed by nucleoside-diphosphate kinase: MKAN_05350.
* ITP => IMP. ITP + H2O <=> IMP + Diphosphate (R00720, EC 3.6.1.66). Catalysed by XTP/dITP diphosphohydrolase: MKAN_06155; nucleoside triphosphate diphosphatase: MKAN_08475.
* alpha-D-Ribose 1-phosphate <=> D-Ribose 5-phosphate (R01057, EC 5.4.2.2). Catalysed by phosphoglucomutase: MKAN_22765.
* XTP => Xanthosine 5'-phosphate. XTP + H2O <=> Xanthosine 5'-phosphate + Diphosphate (R02720, EC 3.6.1.66). Catalysed by XTP/dITP diphosphohydrolase: MKAN_06155.
* dIDP <=> dITP. ATP + dIDP <=> ADP + dITP (R03530, EC 2.7.4.6). Catalysed by nucleoside-diphosphate kinase: MKAN_05350.
* dITP => 2'-Deoxyinosine 5'-phosphate. dITP + H2O <=> 2'-Deoxyinosine 5'-phosphate + Diphosphate (R03531, EC 3.6.1.66). Catalysed by XTP/dITP diphosphohydrolase: MKAN_06155.
* Sulfate => Adenylyl sulfate. ATP + Sulfate <=> Diphosphate + Adenylyl sulfate (R00529, EC 2.7.7.4). Catalysed by bifunctional enzyme CysN/CysC: MKAN_06510; sulfate adenylyltransferase subunit 2: MKAN_06515.
* Adenylyl sulfate => 3'-Phosphoadenylyl sulfate. ATP + Adenylyl sulfate <=> ADP + 3'-Phosphoadenylyl sulfate (R00509, EC 2.7.1.25). Catalysed by bifunctional enzyme CysN/CysC: MKAN_06510.
* Adenylyl sulfate => P1,P4-Bis(5'-adenosyl)tetraphosphate. Adenylyl sulfate + ATP <=> Sulfate + P1,P4-Bis(5'-adenosyl)tetraphosphate (R01618, EC 2.7.7.53). Catalysed by ATP adenylyltransferase: MKAN_26040.

Modules complete in this genome
* De novo purine biosynthesis, PRPP + glutamine => IMP (M00048)
* Adenine ribonucleotide biosynthesis, IMP => ADP,ATP (M00049)
* Guanine ribonucleotide biosynthesis, IMP => GDP,GTP (M00050)
* Deoxyribonucleotide biosynthesis, ADP/GDP/CDP/UDP => dATP/dGTP/dCTP/dUTP (M00053)
* PRPP biosynthesis, ribose-5P => PRPP (M00005)
